Arsenic uptake and detoxification

Organism: Nicotiana attenuata
Source: Plant Reactome R-NAT-9618218; GO: arsenate ion transmembrane transport (GO:1901684)

Inferred computationally, by protein orthology, from the curated rice pathway; names of forms and residue numbers follow that pathway's proteins.

Parent pathway: Response to heavy metals

Steps (the source gives no order):

Step 1. Arsenite import by aquaporins
arsenite(3-) [extracellular region] -> arsenite(3-) [cytosol]
Catalysed by: Aquaporins [plasma membrane], arsenite transmembrane transporter activity
Where:
  Aquaporins = any of Homologues of NIP1;1, NIP5-1, Homologues of PIP2;4, Homologues of PIP2;7
  Homologues of NIP1;1 = any of NIP1-1_1, NIP1-1_3, NIP1-1_0, NIP1-1_2
  Homologues of PIP2;4 = any of PIP2-3, PIP2-5_1, PIP2-2, PIP2-1_0, A4A49_56969, PIP2-4_0, LOC109240209, PIP2-1_1
  Homologues of PIP2;7 = any of PIP2-7_0, PIP2-7_2

Step 2. Arsenite import by NRAMP1
arsenite(3-) [extracellular region] -> arsenite(3-) [cytosol]
Catalysed by: NRAMP5 [plasma membrane], arsenite transmembrane transporter activity

Step 3. Conversion of As(V) to As(III)
arsenate + GSH -> GSSG + arsenite(3-)
Location: cytosol
Catalysed by: STR19_0, arsenate reductase (glutaredoxin) activity (EC 1.20.4.1)
Where:
  arsenate = arsenic acid
  GSH = glutathionate(1-)
  GSSG = glutathione disulfide(2-)

Step 4. Sequesteration of As(III)
As(III)-PC [cytosol] -> As(III)-PC [plant-type vacuole]
Catalysed by: Homologues of ABCC1 [plant-type vacuole membrane], ATPase-coupled arsenite transmembrane transporter activity (EC 7.3.2.7)
Where:
  As(III)-PC = complex of GSH, arsenite(3-)
  Homologues of ABCC1 = any of ABCC2_2, A4A49_29852

Members (19): A4A49_29852, A4A49_56969, ABCC2_2, LOC109240209, NIP1-1_0, NIP1-1_1, NIP1-1_2, NIP1-1_3, NIP5-1, NRAMP5, PIP2-1_0, PIP2-1_1, PIP2-2, PIP2-3, PIP2-4_0, PIP2-5_1, PIP2-7_0, PIP2-7_2, STR19_0